Signaling by WNT

Organism: Plasmodium falciparum
Source: Reactome R-PFA-195721; GO: Wnt signaling pathway (GO:0016055)

Inferred computationally, by protein orthology, from the curated human pathway; names of forms and residue numbers follow that pathway's proteins.

Evidence (PubMed): 10858654, 18710302, 19204114, 17143292, 19365405, 12967557, 19530173, 23256519, 22952392, 16099039, 20576942, 19619488, 17230199

Parent pathway: Signaling Pathways
Contains the pathways:
- TCF dependent signaling in response to WNT

Participating genes (sub-pathways included) (36): C6KST3, O77396, PF3D7_0205900, PF3D7_0312300, PF3D7_0319100, PF3D7_0413600, PF3D7_0629800, PF3D7_0724800, PF3D7_0912900, PF3D7_1008400, PF3D7_1017900, PF3D7_1030500, PF3D7_1129200, PF3D7_1130400, PF3D7_1211800, PF3D7_1248900, PF3D7_1306400, PF3D7_1311500, PF3D7_1313000, PF3D7_1368100, PF3D7_1402300, PF3D7_1414000, PF3D7_1466300, Q7K6A9, Q8I0U7, Q8I261, Q8I6T3, Q8IAR3, Q8IBI3, Q8ID50, Q8IDG2, Q8IDG3, Q8IDQ2, Q8IJT1, Q8IK90, Q8IKC9